Polycomb repressive complex - Trichoderma atroviride
KEGG pathway tatv03083
Organism: Trichoderma atroviride (Eukaryotes > Fungi > Ascomycetes > Sordariomycetes)
Derived from the reference map by orthology, which does not show that the pathway is active here.
Class: Genetic Information Processing > Chromosome

Genes
* TrAtP1_000525 (25775854): S-phase kinase-associated protein 1 [K03094]
* TrAtP1_003911 (25780113): casein kinase II subunit beta [K03115]
* TrAtP1_008558 (25784057): casein kinase II subunit beta [K03115]
* TrAtP1_005914 (25776664): (RefSeq) uncharacterized protein [K06067; EC 3.5.1.98]
* TrAtP1_008690 (25778922): (RefSeq) uncharacterized protein [K06689; EC 2.3.2.23]
* TrAtP1_011305 (25774915): histone-binding protein RBBP4 [K10752]
* TrAtP1_001122 (25782947): polycomb protein EED [K11462]
* TrAtP1_006118 (25778248): DDB1- and CUL4-associated factor 7 [K11805]
* TrAtP1_011095 (25778311): (RefSeq) uncharacterized protein [K11838; EC 3.4.19.12]
* TrAtP1_008923 (25786064): pre-rRNA-processing protein IPI1 [K14827]
* TrAtP1_004472 (25780430): COMPASS component SWD3 [K14963]
